Phosphatidylinositol phosphate biosynthesis in Streptomyces boncukensis

Class: Phospholipid metabolism. Proteins placed by automatic annotation (unreviewed entries).

Member. Genes: G5C65_06665 (A0A6G4WT71)
  1,2-di-(9Z-octadecenoyl)-sn-glycero-3-cytidine-5'-diphosphate + 1D-myo-inositol 3-phosphate = 1,2-di-(9Z-octadecenoyl)-sn-glycero-3-phospho-(1D-myo-inositol-3-phosphate) + CMP + H(+) [RHEA:61216]
  a CDP-1,2-diacyl-sn-glycerol + 1D-myo-inositol 3-phosphate = a 1,2-diacyl-sn-glycero-3-phospho-(1D-myo-inositol-3-phosphate) + CMP + H(+) [RHEA:60504]
